beta-Lactam resistance - Mycolicibacterium flavescens
KEGG pathway mflv01501
Organism: Mycolicibacterium flavescens (Prokaryotes > Bacteria > Actinomycetota > Mycolicibacterium)
Projected from a reference pathway through KEGG orthologs, so not all of it need apply to this organism.
Class: Human Diseases > Drug resistance: antimicrobial

Interactions and regulation (reference wiring, genes placed by orthology):
Key: -> activation, -| inhibition, => induced expression, =| repressed expression, --- binding, -+- dissociation, ..> indirect effect, -/- lost interaction, ... state change.
ybbD -| blaI_2 (indirect effect)
blaI_2 =| blaF
blaF -| beta-Lactam antibiotics
beta-Lactam antibiotics -| penA
beta-Lactam antibiotics -> NCTC10271_02545 [blaR1]
NCTC10271_02545 [blaR1] -| blaI_2

Genes:
ybbD (NCTC10271_04875): beta-glucosidase-like glycosyl hydrolase [K01207; EC 3.2.1.52]
NCTC10271_02545: peptidase M48, Ste24p [K02172]
blaI_2 (NCTC10271_02544): CopY family transcriptional repressor [K02171]
blaF (NCTC10271_03185): beta-lactamase class A [K17836; EC 3.5.2.6]
penA (NCTC10271_02025): cell division protein FtsI/penicillin-binding protein 2 [K03587; EC 3.4.16.4]

Modules complete in this genome:
beta-Lactam resistance, Bla system (M00627)
